MapMan bin: Protein biosynthesis > organelle machinery > plastidial ribosome > large ribosomal subunit proteome > component psRPL18
Species: Sorghum bicolor
Database: MapMan bin assignment (PLAZA 5.0)
Identifier: 17.7.2.1.16
Parent bin: Protein biosynthesis > organelle machinery > plastidial ribosome > large ribosomal subunit proteome

Genes assigned to this bin (1):
- LOC8079691 (50S ribosomal protein L18, chloroplastic)
